A KEGG organism pathway
Organism: Halomonas qinghailakensis (Prokaryotes > Bacteria > other Gammaproteobacteria > Halomonas)
Derived from the reference map by orthology, which does not show that the pathway is active here.
Only part of this genome's gene assignments is listed here.

## Reactions
* D-Glucose 1-phosphate <=> D-Glucose 6-phosphate (R08639, EC 5.4.2.2). Catalysed by phosphoglucomutase: pgm (M0220_13565).
* D-Glucose => D-Glucose 6-phosphate. ATP + D-Glucose <=> ADP + D-Glucose 6-phosphate (R00299, EC 2.7.1.2). Catalysed by glucokinase: glk (M0220_00855).
* D-Glucose 6-phosphate <=> D-Fructose 6-phosphate (R00771, EC 5.3.1.9). Catalysed by glucose-6-phosphate isomerase: pgi (M0220_01040), pgi (M0220_13570), pgi (M0220_14315).
* Maltose => D-Glucose. Maltose + H2O <=> 2 D-Glucose (R00028, EC 3.2.1.20). Catalysed by alpha-glucosidase: M0220_00960, M0220_00990.
* Sucrose => D-Glucose + D-Fructose. Sucrose + H2O <=> D-Fructose + D-Glucose (R00801, EC 3.2.1.20). Catalysed by alpha-glucosidase: M0220_00960, M0220_00990.

Name of this pathway: Starch and sucrose metabolism - Halomonas qinghailakensis
KEGG pathway hqn00500
Class: Metabolism > Carbohydrate metabolism
